Organism: Anthoceros agrestis
Source: MapMan bin assignment (PLAZA 5.0)

Genes assigned to this bin (7):
AagrBONN_evm.TU.Sc2ySwM_117.2590, AagrBONN_evm.TU.Sc2ySwM_117.901, AagrBONN_evm.TU.Sc2ySwM_228.3888, AagrBONN_evm.TU.Sc2ySwM_228.4133, AagrBONN_evm.TU.Sc2ySwM_362.2666, AagrBONN_evm.TU.Sc2ySwM_368.2169, AagrBONN_evm.TU.Sc2ySwM_368.2734

MapMan bin: Cytoskeleton organisation > microtubular network > alpha-beta-Tubulin heterodimer > component alpha-Tubulin
Identifier: 20.1.1.1
Parent bin: Cytoskeleton organisation > microtubular network > alpha-beta-Tubulin heterodimer
